1-deoxy-D-xylulose 5-phosphate biosynthesis in Gordonia amarae NBRC 15530

Class: Metabolic intermediate biosynthesis. Proteins placed by automatic annotation (unreviewed entries).

Sub-pathway: 1-deoxy-D-xylulose 5-phosphate from D-glyceraldehyde 3-phosphate and pyruvate
Step 1 of 1: 1-deoxy-D-xylulose-5-phosphate synthase (EC 2.2.1.7). Genes: dxs (GOAMR_71_00900, G7GVW2)
  D-glyceraldehyde 3-phosphate + pyruvate + H(+) = 1-deoxy-D-xylulose 5-phosphate + CO2 [RHEA:12605]
